Clusters of the STRING functional association network
Organism: Monosiga brevicollis

Insulin receptor recycling: A9UQG9_MONBE, A9USC4_MONBE, A9UV46_MONBE, A9UY82_MONBE, A9V2H6_MONBE, A9V438_MONBE, A9V4E3_MONBE, A9V5J2_MONBE, A9V6U8_MONBE, A9V9J6_MONBE, A9VCM4_MONBE, A9VCW9_MONBE
Insulin receptor recycling: A9UV46_MONBE, A9V2H6_MONBE, A9V5J2_MONBE, A9V6U8_MONBE, A9V9J6_MONBE
ATP biosynthetic process, and ARID DNA-binding domain: A9UNY8_MONBE, A9UW64_MONBE, A9UXW9_MONBE, A9UXX0_MONBE, A9UYC5_MONBE, A9V5R2_MONBE, A9V7A4_MONBE, A9V8T0_MONBE, A9V9Z0_MONBE, A9VBI9_MONBE, atp9, atp6
Proton motive force-driven ATP synthesis: A9UW64_MONBE, A9V7A4_MONBE, A9V9Z0_MONBE, A9VBI9_MONBE, atp9, atp6
Mixed, incl. Mitochondrial cytochrome c oxidase assembly, and Heme biosynthesis: A9UP72_MONBE, A9UQR4_MONBE, A9USM5_MONBE, A9UVB9_MONBE, A9UVZ3_MONBE, SURF1_MONBE, A9UWY6_MONBE, A9UXM8_MONBE, A9UZ43_MONBE, A9V9L9_MONBE
Mitochondrial cytochrome c oxidase assembly, and UbiA prenyltransferase family: A9UP72_MONBE, A9USM5_MONBE, A9UVB9_MONBE, SURF1_MONBE, A9UWY6_MONBE
Protein localization to mitochondrion, and Mitochondrial calcium ion transport: A9UPZ3_MONBE, A9UQH5_MONBE, A9URT7_MONBE, A9US92_MONBE, A9USF9_MONBE, A9USX2_MONBE, A9UT79_MONBE, A9UTA1_MONBE, A9UTJ1_MONBE, A9UUJ7_MONBE, A9UVB6_MONBE, A9UVI9_MONBE, A9UVP4_MONBE, A9UVR0_MONBE, A9UVT1_MONBE, A9UVT7_MONBE, A9UWI0_MONBE, A9UWI8_MONBE, A9UXL9_MONBE, A9UYK0_MONBE, A9UZ27_MONBE, A9UZM8_MONBE, A9V044_MONBE, A9V056_MONBE, A9V0H9_MONBE, A9V0P9_MONBE, A9V0R8_MONBE, A9V0T0_MONBE, A9V152_MONBE, A9V1G1_MONBE, A9V1J4_MONBE, A9V210_MONBE, A9V3A3_MONBE, A9V3Q0_MONBE, A9V3Y5_MONBE, A9V5K2_MONBE, A9V5P5_MONBE, A9V708_MONBE, A9V712_MONBE, A9V778_MONBE, A9VB46_MONBE, A9VCK0_MONBE, A9VCR5_MONBE, A9VDP8_MONBE, A9VE36_MONBE
Protein targeting to mitochondrion, and Mitochondrial calcium ion transport: A9UPZ3_MONBE, A9US92_MONBE, A9USF9_MONBE, A9USX2_MONBE, A9UT79_MONBE, A9UTA1_MONBE, A9UTJ1_MONBE, A9UUJ7_MONBE, A9UVB6_MONBE, A9UVP4_MONBE, A9UVR0_MONBE, A9UVT7_MONBE, A9UWI0_MONBE, A9UWI8_MONBE, A9UXL9_MONBE, A9UYK0_MONBE, A9UZ27_MONBE, A9UZM8_MONBE, A9V044_MONBE, A9V056_MONBE, A9V0H9_MONBE, A9V0P9_MONBE, A9V0T0_MONBE, A9V152_MONBE, A9V1G1_MONBE, A9V210_MONBE, A9V3A3_MONBE, A9V3Q0_MONBE, A9V5K2_MONBE, A9V5P5_MONBE, A9V708_MONBE, A9V712_MONBE, A9VB46_MONBE, A9VCK0_MONBE, A9VCR5_MONBE, A9VDP8_MONBE, A9VE36_MONBE
Protein targeting to mitochondrion, and Intrinsic component of mitochondrial outer membrane: A9UPZ3_MONBE, A9US92_MONBE, A9USF9_MONBE, A9USX2_MONBE, A9UTA1_MONBE, A9UTJ1_MONBE, A9UUJ7_MONBE, A9UVB6_MONBE, A9UVP4_MONBE, A9UWI8_MONBE, A9UYK0_MONBE, A9UZ27_MONBE, A9V044_MONBE, A9V056_MONBE, A9V0H9_MONBE, A9V152_MONBE, A9V1G1_MONBE, A9V3Q0_MONBE, A9V5K2_MONBE, A9V708_MONBE, A9V712_MONBE, A9VCR5_MONBE, A9VDP8_MONBE, A9VE36_MONBE
Outer mitochondrial membrane protein complex, and Intrinsic component of mitochondrial outer membrane: A9UPZ3_MONBE, A9UTJ1_MONBE, A9UVB6_MONBE, A9UVP4_MONBE, A9UYK0_MONBE, A9UZ27_MONBE, A9V056_MONBE, A9V1G1_MONBE, A9V3Q0_MONBE, A9V5K2_MONBE, A9V708_MONBE, A9VCR5_MONBE
Outer mitochondrial membrane protein complex, and Mitochondrion targeting sequence binding: A9UTJ1_MONBE, A9UYK0_MONBE, A9V056_MONBE, A9V1G1_MONBE, A9V3Q0_MONBE, A9V5K2_MONBE
TIM23 mitochondrial import inner membrane translocase complex, and Sulfhydryl oxidase ALR/ERV: A9US92_MONBE, A9USF9_MONBE, A9USX2_MONBE, A9UTA1_MONBE, A9UUJ7_MONBE, A9UWI8_MONBE, A9V044_MONBE, A9V0H9_MONBE, A9V152_MONBE, A9V712_MONBE, A9VDP8_MONBE, A9VE36_MONBE
TIM23 mitochondrial import inner membrane translocase complex: A9US92_MONBE, A9USX2_MONBE, A9UTA1_MONBE, A9V044_MONBE, A9V152_MONBE, A9VDP8_MONBE
Mitochondrial calcium ion transport, and Regulation of Apoptosis: A9UT79_MONBE, A9UVR0_MONBE, A9UVT7_MONBE, A9UWI0_MONBE, A9UXL9_MONBE, A9UZM8_MONBE, A9V0P9_MONBE, A9V0T0_MONBE, A9V210_MONBE, A9V3A3_MONBE, A9V5P5_MONBE, A9VB46_MONBE, A9VCK0_MONBE
Mitochondrial calcium ion transport: A9UVR0_MONBE, A9UVT7_MONBE, A9UXL9_MONBE, A9V0P9_MONBE, A9V5P5_MONBE, A9VB46_MONBE, A9VCK0_MONBE
Mixed, incl. Monooxygenase activity, and Ether metabolic process: A9UQ65_MONBE, A9URV9_MONBE, A9USN4_MONBE, A9UT58_MONBE, A9UTH3_MONBE, A9UTH4_MONBE, A9UTQ8_MONBE, A9UU64_MONBE, A9UU95_MONBE, A9UUQ7_MONBE, A9UUS0_MONBE, A9UUU9_MONBE, A9UW38_MONBE, A9UWM0_MONBE, A9UWV5_MONBE, A9UXT6_MONBE, A9UYA7_MONBE, A9UZY6_MONBE, A9V0K9_MONBE, A9V212_MONBE, A9V292_MONBE, A9V368_MONBE, A9V7B7_MONBE, A9V7H6_MONBE, A9V7N9_MONBE, A9V8E6_MONBE, A9V9S3_MONBE, A9V9S5_MONBE, A9V9Z6_MONBE, A9VA54_MONBE, A9VAG1_MONBE, A9VBK1_MONBE, A9VBP2_MONBE, A9VCB0_MONBE, A9VCN6_MONBE, A9VCR3_MONBE, A9VD27_MONBE, A9VE33_MONBE
Mixed, incl. Flavin monooxygenase-like, and Ether metabolic process: A9UQ65_MONBE, A9USN4_MONBE, A9UT58_MONBE, A9UTH3_MONBE, A9UTH4_MONBE, A9UTQ8_MONBE, A9UU64_MONBE, A9UU95_MONBE, A9UUQ7_MONBE, A9UUS0_MONBE, A9UWM0_MONBE, A9UWV5_MONBE, A9UZY6_MONBE, A9V0K9_MONBE, A9V212_MONBE, A9V292_MONBE, A9V368_MONBE, A9V7H6_MONBE, A9V7N9_MONBE, A9V8E6_MONBE, A9V9S5_MONBE, A9V9Z6_MONBE, A9VA54_MONBE, A9VAG1_MONBE, A9VBK1_MONBE, A9VBP2_MONBE, A9VCB0_MONBE, A9VCN6_MONBE, A9VCR3_MONBE, A9VD27_MONBE, A9VE33_MONBE
Mixed, incl. Flavin monooxygenase-like, and Ether metabolic process: A9UQ65_MONBE, A9USN4_MONBE, A9UT58_MONBE, A9UTH3_MONBE, A9UTH4_MONBE, A9UTQ8_MONBE, A9UU64_MONBE, A9UU95_MONBE, A9UUS0_MONBE, A9UWM0_MONBE, A9UWV5_MONBE, A9UZY6_MONBE, A9V0K9_MONBE, A9V292_MONBE, A9V368_MONBE, A9V7H6_MONBE, A9V7N9_MONBE, A9V8E6_MONBE, A9V9Z6_MONBE, A9VAG1_MONBE, A9VBP2_MONBE, A9VCB0_MONBE, A9VCN6_MONBE, A9VCR3_MONBE, A9VD27_MONBE, A9VE33_MONBE
Flavin monooxygenase-like, and Ether metabolic process: A9UQ65_MONBE, A9UTQ8_MONBE, A9UU95_MONBE, A9UWM0_MONBE, A9UWV5_MONBE, A9UZY6_MONBE, A9V0K9_MONBE, A9V368_MONBE, A9V7N9_MONBE, A9V8E6_MONBE, A9VBP2_MONBE, A9VCB0_MONBE, A9VE33_MONBE
Flavin monooxygenase-like, and Ether metabolic process: A9UTQ8_MONBE, A9UU95_MONBE, A9UWM0_MONBE, A9UZY6_MONBE, A9V368_MONBE, A9V7N9_MONBE, A9V8E6_MONBE, A9VCB0_MONBE
Sterol esterase activity, and Alpha-kinase family: A9UQ65_MONBE, A9UWV5_MONBE, A9V0K9_MONBE, A9VBP2_MONBE, A9VE33_MONBE
Heat shock transcription factor family, and Mitogen-activated protein kinase binding: A9UQF4_MONBE, A9V2Q6_MONBE, A9V7W5_MONBE, A9V7Y3_MONBE, A9VDW0_MONBE
ABC1 atypical kinase-like domain, and Ubiquinol biosynthesis: A9UT58_MONBE, A9UTH3_MONBE, A9UTH4_MONBE, A9UUS0_MONBE, A9V292_MONBE, A9V7H6_MONBE, A9V9Z6_MONBE, A9VAG1_MONBE, A9VCR3_MONBE, A9VD27_MONBE
Ubiquinol biosynthesis, and FAD-binding domain: A9UUS0_MONBE, A9V292_MONBE, A9V9Z6_MONBE, A9VAG1_MONBE, A9VD27_MONBE
Carnitine biosynthetic process, and Cellular modified amino acid catabolic process: A9UUQ7_MONBE, A9V212_MONBE, A9V9S5_MONBE, A9VA54_MONBE, A9VBK1_MONBE
Macromolecule depalmitoylation: A9URV9_MONBE, A9UXT6_MONBE, A9UYA7_MONBE, A9V7B7_MONBE, A9V9S3_MONBE
Mixed, incl. Iron-sulfur cluster assembly, and Molybdenum cofactor biosynthesis: A9UPC9_MONBE, A9UPE8_MONBE, A9UQ11_MONBE, A9URR8_MONBE, A9URW7_MONBE, A9USL9_MONBE, A9UST4_MONBE, A9UT22_MONBE, A9UT33_MONBE, A9UTD0_MONBE, A9UTN6_MONBE, A9UVG1_MONBE, A9UVR8_MONBE, A9UVY0_MONBE, A9UW74_MONBE, A9UWL7_MONBE, A9UXH5_MONBE, A9UY85_MONBE, A9UYJ3_MONBE, A9V0P1_MONBE, A9V1I7_MONBE, A9V259_MONBE, A9V329_MONBE, A9V345_MONBE, A9V3R6_MONBE, A9V539_MONBE, A9V5B8_MONBE, A9V5U4_MONBE, A9V5X6_MONBE, A9V6X7_MONBE, A9V6Y3_MONBE, DRE2_MONBE, A9V768_MONBE, NUBP2_MONBE, A9V859_MONBE, A9V8J6_MONBE, A9V8J7_MONBE, A9V8T8_MONBE, A9V9E0_MONBE, A9VAL5_MONBE, A9VAL7_MONBE, A9VAX7_MONBE, A9VB24_MONBE, A9VBD8_MONBE, A9VD14_MONBE, CIAO1_MONBE
Iron-sulfur cluster assembly, and Molybdenum cofactor biosynthesis: A9UQ11_MONBE, A9URR8_MONBE, A9USL9_MONBE, A9UST4_MONBE, A9UT22_MONBE, A9UT33_MONBE, A9UTD0_MONBE, A9UTN6_MONBE, A9UVG1_MONBE, A9UVR8_MONBE, A9UVY0_MONBE, A9UW74_MONBE, A9UY85_MONBE, A9UYJ3_MONBE, A9V0P1_MONBE, A9V1I7_MONBE, A9V3R6_MONBE, A9V5B8_MONBE, A9V5U4_MONBE, A9V5X6_MONBE, A9V6Y3_MONBE, DRE2_MONBE, A9V768_MONBE, NUBP2_MONBE, A9V859_MONBE, A9V8T8_MONBE, A9VAL5_MONBE, A9VAL7_MONBE, A9VAX7_MONBE, A9VB24_MONBE, A9VBD8_MONBE, A9VD14_MONBE, CIAO1_MONBE
Iron-sulfur cluster assembly: A9URR8_MONBE, A9USL9_MONBE, A9UT22_MONBE, A9UT33_MONBE, A9UTD0_MONBE, A9UVG1_MONBE, A9UVY0_MONBE, A9UW74_MONBE, A9UY85_MONBE, A9UYJ3_MONBE, A9V5B8_MONBE, A9V5U4_MONBE, A9V5X6_MONBE, A9V6Y3_MONBE, DRE2_MONBE, NUBP2_MONBE, A9VAL7_MONBE, A9VB24_MONBE, A9VD14_MONBE, CIAO1_MONBE
Iron-sulfur cluster assembly, and Phosducin: A9URR8_MONBE, A9UT33_MONBE, A9UTD0_MONBE, A9UVG1_MONBE, A9UW74_MONBE, A9UY85_MONBE, A9UYJ3_MONBE, A9V5B8_MONBE, A9V5U4_MONBE, A9V5X6_MONBE, A9V6Y3_MONBE, DRE2_MONBE, A9VAL7_MONBE, A9VD14_MONBE
Mitochondrial iron-sulfur cluster biogenesis, and Ergothioneine metabolic process: A9UTD0_MONBE, A9UVG1_MONBE, A9UW74_MONBE, A9V6Y3_MONBE, A9VAL7_MONBE, A9VD14_MONBE
BolA protein, and Phosducin: A9UT33_MONBE, A9UYJ3_MONBE, A9V5U4_MONBE, A9V5X6_MONBE, DRE2_MONBE
CIA complex: A9USL9_MONBE, A9UT22_MONBE, NUBP2_MONBE, A9VB24_MONBE, CIAO1_MONBE
Sulfur relay system: A9UST4_MONBE, A9UTN6_MONBE, A9UVR8_MONBE, A9V1I7_MONBE, A9VBD8_MONBE
Protoporphyrinogen IX metabolic process, and Siroheme metabolic process: A9UPE8_MONBE, A9UWL7_MONBE, A9V329_MONBE, A9V8J6_MONBE, A9V8J7_MONBE, A9V9E0_MONBE
Mixed, incl. Aldo/keto reductase, conserved site, and Glutathione S-transferase Omega/GSH: A9URB3_MONBE, A9URJ5_MONBE, A9URW8_MONBE, A9UUX6_MONBE, A9UVP7_MONBE, A9UVW8_MONBE, A9UW09_MONBE, A9UWP4_MONBE, A9UXB2_MONBE, A9UYA5_MONBE, A9UZ05_MONBE, A9UZD7_MONBE, A9UZP2_MONBE, A9V0A8_MONBE, A9V125_MONBE, A9V1Y8_MONBE, A9V298_MONBE, A9V335_MONBE, A9V4I8_MONBE, A9V6H6_MONBE, A9V6S9_MONBE, A9V7J6_MONBE, A9V8W7_MONBE, A9V987_MONBE, A9VA14_MONBE, A9VA39_MONBE, A9VAK7_MONBE, A9VB06_MONBE, A9VBD1_MONBE, A9VBP0_MONBE, A9VC22_MONBE, A9VCH0_MONBE, A9VDS3_MONBE, A9VDS6_MONBE, A9VDS8_MONBE, A9VDT1_MONBE, A9VDT4_MONBE, A9VE82_MONBE, A9VEI8_MONBE
Mixed, incl. Glutathione S-transferase Omega/GSH, and Aldo/keto reductase, conserved site: A9URB3_MONBE, A9URW8_MONBE, A9UUX6_MONBE, A9UVP7_MONBE, A9UVW8_MONBE, A9UW09_MONBE, A9UWP4_MONBE, A9UYA5_MONBE, A9UZP2_MONBE, A9V0A8_MONBE, A9V125_MONBE, A9V1Y8_MONBE, A9V298_MONBE, A9V335_MONBE, A9V6H6_MONBE, A9V7J6_MONBE, A9VAK7_MONBE, A9VB06_MONBE, A9VBD1_MONBE, A9VCH0_MONBE, A9VDS3_MONBE, A9VDS6_MONBE, A9VDS8_MONBE, A9VDT1_MONBE, A9VDT4_MONBE, A9VE82_MONBE, A9VEI8_MONBE
Mixed, incl. Glutathione S-transferase Omega/GSH, and alditol:NADP+ 1-oxidoreductase activity: A9UUX6_MONBE, A9UVP7_MONBE, A9UYA5_MONBE, A9V0A8_MONBE, A9V335_MONBE, A9V6H6_MONBE, A9VAK7_MONBE, A9VBD1_MONBE, A9VCH0_MONBE, A9VDS3_MONBE, A9VDS6_MONBE, A9VDS8_MONBE, A9VDT1_MONBE, A9VDT4_MONBE, A9VE82_MONBE, A9VEI8_MONBE
Mixed, incl. alditol:NADP+ 1-oxidoreductase activity, and Glutathione S-transferase Omega/GSH: A9UUX6_MONBE, A9UYA5_MONBE, A9V0A8_MONBE, A9V335_MONBE, A9V6H6_MONBE, A9VAK7_MONBE, A9VBD1_MONBE, A9VCH0_MONBE, A9VDS8_MONBE, A9VDT1_MONBE
alditol:NADP+ 1-oxidoreductase activity, and Prostanoid metabolic process: A9UUX6_MONBE, A9V0A8_MONBE, A9VAK7_MONBE, A9VBD1_MONBE, A9VDS8_MONBE
